L-arginine biosynthesis in [Eubacterium] cellulosolvens 6

Class: Amino-acid biosynthesis. Proteins placed by automatic annotation (unreviewed entries).

Sub-pathway: N(2)-acetyl-L-ornithine from L-glutamate
Step 1 of 4: amino-acid N-acetyltransferase (EC 2.3.1.1); glutamate N-acetyltransferase (EC 2.3.1.35). Genes: argJ (EubceDRAFT1_1099, I5ASZ3)
  L-glutamate + acetyl-CoA = N-acetyl-L-glutamate + CoA + H(+) [RHEA:24292]
  N(2)-acetyl-L-ornithine + L-glutamate = N-acetyl-L-glutamate + L-ornithine [RHEA:15349]
Step 2 of 4: acetylglutamate kinase (EC 2.7.2.8). Genes: argB (EubceDRAFT1_1098, I5ASZ2)
  N-acetyl-L-glutamate + ATP = N-acetyl-L-glutamyl 5-phosphate + ADP [RHEA:14629]
Step 3 of 4: N-acetyl-gamma-glutamyl-phosphate reductase (EC 1.2.1.38). Genes: argC (EubceDRAFT1_1085, I5ASY0)
  N-acetyl-L-glutamate 5-semialdehyde + phosphate + NADP(+) = N-acetyl-L-glutamyl 5-phosphate + NADPH + H(+) [RHEA:21588]
Step 4 of 4: acetylornithine transaminase (EC 2.6.1.11). Genes: argD (EubceDRAFT1_1097, I5ASZ1)
  N(2)-acetyl-L-ornithine + 2-oxoglutarate = N-acetyl-L-glutamate 5-semialdehyde + L-glutamate [RHEA:18049]

Sub-pathway: carbamoyl phosphate from bicarbonate
Step 1 of 1: carbamoyl-phosphate synthase (glutamine-hydrolyzing) (EC 6.3.5.5). Genes: carA (EubceDRAFT1_0589, I5ARK6)
  hydrogencarbonate + L-glutamine + 2 ATP + H2O = carbamoyl phosphate + L-glutamate + 2 ADP + phosphate + 2 H(+) [RHEA:18633]
  L-glutamine + H2O = L-glutamate + NH4(+) [RHEA:15889]
Step 1 of 1: carbamoyl-phosphate synthase (glutamine-hydrolyzing) (EC 6.3.5.5); carbamoyl-phosphate synthase (ammonia) (EC 6.3.4.16). Genes: carB (EubceDRAFT1_0588, I5ARK5)
  hydrogencarbonate + L-glutamine + 2 ATP + H2O = carbamoyl phosphate + L-glutamate + 2 ADP + phosphate + 2 H(+) [RHEA:18633]
  hydrogencarbonate + NH4(+) + 2 ATP = carbamoyl phosphate + 2 ADP + phosphate + 2 H(+) [RHEA:18029]

Sub-pathway: L-arginine from L-ornithine and carbamoyl phosphate
Step 2 of 3: argininosuccinate synthase (EC 6.3.4.5). Genes: argG (EubceDRAFT1_1100, I5ASZ4)
  L-citrulline + L-aspartate + ATP = 2-(N(omega)-L-arginino)succinate + AMP + diphosphate + H(+) [RHEA:10932]
Step 3 of 3: argininosuccinate lyase (EC 4.3.2.1). Genes: argH (EubceDRAFT1_0158, I5AQE7)
  2-(N(omega)-L-arginino)succinate = fumarate + L-arginine [RHEA:24020]

Not placed at a step:
Other members. Genes: argR (EubceDRAFT1_1776, I5AUT0)
